# Efferocytosis - Bactrocera oleae (olive fruit fly)
KEGG pathway bod04148
Organism: Bactrocera oleae (olive fruit fly) (Eukaryotes > Animals > Insects > Diptera)
Derived from the reference map by orthology, which does not show that the pathway is active here.
Class: Cellular Processes > Transport and catabolism

Interactions and regulation (reference wiring, genes placed by orthology):
- Key: -> activation, -| inhibition, => induced expression, =| repressed expression, --- binding, -+- dissociation, ..> indirect effect, -/- lost interaction, ... state change.
- 106621065 [ANO4] ... Phosphatidylserine
- 106614391 [XKR4_6_7] ... Phosphatidylserine
- ATP8A/106619925 [ATP11] --- CDC50
- ATP8A/106619925 [ATP11] ... Phosphatidylserine
- Calr --- LRP1
- LRP1 --- ced-6
- ced-6 -> Mtl group (Mtl, Rac1, Rac2, RhoL)
- drpr --- ced-6
- hop phosphorylates rl
- Dsor1 phosphorylates rl
- rl => SERCA (indirect effect)
- SERCA -| CaMKII (indirect effect)
- CaMKII phosphorylates p38b/106619598 [P38]
- p38b/106619598 [P38] phosphorylates MAPk-Ak2
- Crk -> mbc (binding/association)
- mbc -> Mtl group
- Ced-12 --- mbc
- Rab5 --- Vps8 group (Vps8, Vps11, Vps16A, dor, car)
- Mkp3 -| rl
- NAD+ -> Sirt1
- Sirt1 -> exd
- Vps11 group (Vps11, Vps16A, dor, car, Vps39, lt) --- Rab7

Genes:
- Drice (106614590): caspase [K04397; EC 3.4.22.60]
- 106615177: caspase-3 [K04397; EC 3.4.22.60]
- 106615221: caspase-3 isoform X1 [K04397; EC 3.4.22.60]
- Sk1 (106616316): sphingosine kinase 1 [K04718; EC 2.7.1.91]
- Sk2 (106617940): sphingosine kinase 1 [K04718; EC 2.7.1.91]
- iPLA2-VIA (106617612): 85/88 kDa calcium-independent phospholipase A2 [K16343; EC 3.1.1.4]
- Tace (106618981): ADAM 17-like protease isoform X3 [K06059; EC 3.4.24.86]
- kuz (106622771): disintegrin and metalloproteinase domain-containing protein 10 isoform X1 [K06704; EC 3.4.24.81]
- sima (106616256): uncharacterized protein sima isoform X2 [K08268]
- tgo (106618242): aryl hydrocarbon receptor nuclear translocator homolog [K09097]
- hop (106627015): tyrosine-protein kinase hopscotch [K04447; EC 2.7.10.2]
- rl (106617829): mitogen-activated protein kinase ERK-A [K04371; EC 2.7.11.24]
- Dsor1 (106616301): dual specificity mitogen-activated protein kinase kinase dSOR1 isoform X1 [K04368; EC 2.7.12.2]
- CrebB (106622747): cyclic AMP response element-binding protein [K05870]
- SERCA (106617514): calcium-transporting ATPase sarcoplasmic/endoplasmic reticulum type isoform X1 [K05853; EC 7.2.2.10]
- CaMKII (106622424): calcium/calmodulin-dependent protein kinase type II alpha chain isoform X1 [K04515; EC 2.7.11.17]
- 106619598: mitogen-activated protein kinase p38a [K04441; EC 2.7.11.24]
- p38b (106625158): mitogen-activated protein kinase p38b [K04441; EC 2.7.11.24]
- MAPk-Ak2 (106614392): MAP kinase-activated protein kinase 2 isoform X1 [K04443; EC 2.7.11.1]
- Mkp3 (106619305): dual specificity protein phosphatase Mpk3 [K04459; EC 3.1.3.16, 3.1.3.48]
- 106621065: anoctamin-5 [K19499]
- 106614391: XK-related protein 6 isoform X1 [K26811]
- ATP8A (106626848): probable phospholipid-transporting ATPase IA isoform X8 [K14802; EC 7.6.2.1]
- 106619925: phospholipid-transporting ATPase IF isoform X1 [K26934; EC 7.6.2.1]
- CDC50 (106616680): cell cycle control protein 50A [K26935]
- Fak (106626831): focal adhesion kinase 1 isoform X1 [K05725; EC 2.7.10.2]
- Crk (106621829): adapter molecule Crk [K04438]
- Ced-12 (106620274): engulfment and cell motility protein 1 [K12366]
- mbc (106621481): dedicator of cytokinesis protein 1 isoform X1 [K13708]
- Mtl (106618789): ras-related C3 botulinum toxin substrate 1 isoform X1 [K04392]
- Rac1 (106622872): ras-related protein Rac1 [K04392]
- Rac2 (106623670): ras-related protein Rac1 [K04392]
- RhoL (106627672): ras-like GTP-binding protein RhoL [K04392]
- Calr (106623668): calreticulin [K08057]
- LRP1 (106618664): prolow-density lipoprotein receptor-related protein 1 isoform X2 [K04550]
- drpr (106627461): protein draper isoform X2 [K24068]
- ced-6 (106615552): PTB domain-containing adapter protein ced-6 [K23285]
- Rab5 (106624206): ras-related protein Rab5 [K07888]
- Vps8 (106617353): vacuolar protein sorting-associated protein 8 homolog [K20178]
- Vps11 (106621735): vacuolar protein sorting-associated protein 11 homolog [K20179]
- Vps16A (106617719): vacuolar protein sorting-associated protein 16 homolog [K20180]
- dor (106616700): vacuolar protein sorting-associated protein 18 homolog [K20181]
- car (106616698): vacuolar protein sorting-associated protein 33A [K20182]
- Rab14 (106614895): ras-related protein Rab-14 [K07881]
- Vps39 (106624099): vam6/Vps39-like protein [K20183]
- lt (106615721): vacuolar protein sorting-associated protein 41 homolog [K20184]
- Rab7 (106616137): ras-related protein Rab7 [K07897; EC 3.6.5.2]
- arg (106623076): arginase-1 [K01476; EC 3.5.3.1]
- 106619988: LOW QUALITY PROTEIN: ornithine decarboxylase 1 [K01581; EC 4.1.1.17]
- whd (106619631): carnitine O-palmitoyltransferase 1, liver isoform isoform X2 [K08765; EC 2.3.1.21]
- 106616810: cytochrome b-c1 complex subunit Rieske, mitochondrial [K00411; EC 7.1.1.8]
- RFeSP (138855567): cytochrome b-c1 complex subunit Rieske, mitochondrial [K00411; EC 7.1.1.8]
- Sirt1 (106617674): NAD-dependent histone deacetylase sirtuin-1 [K11411; EC 2.3.1.286]
- exd (106617210): homeobox protein extradenticle [K09355]
- 106614145: lipase 3 [K01052; EC 3.1.1.13]
- Lip4 (106619854): lipase 3 [K01052; EC 3.1.1.13]
- 106614943: lysosomal phospholipase [K06129; EC 3.1.1.5]
- csw (106621284): tyrosine-protein phosphatase corkscrew isoform X1 [K07293; EC 3.1.3.48]
